Protein biosynthesis > mRNA quality control > Exon Junction complex (EJC) > peripheral components > component ACINUS
Vanilla planifolia, MapMan bin assignment (PLAZA 5.0)

Identifier: 17.3.1.2.4
Parent bin: Protein biosynthesis > mRNA quality control > Exon Junction complex (EJC) > peripheral components

Genes assigned to this bin (2):
- HPP92_010948
- HPP92_019110
